Clusters of the STRING functional association network
Organism: Trifolium pratense

Cytosolic tRNA aminoacylation: L195_g063704, L195_g055947, L195_g056371, L195_g056651, L195_g028049, L195_g028497, L195_g031690, L195_g033354, L195_g035684, L195_g036090, L195_g038456, L195_g039310, L195_g039527, L195_g042254, L195_g045014, L195_g046495, L195_g046600, L195_g047877, L195_g015100, L195_g015123, L195_g020189, L195_g020577, L195_g021638, L195_g022918, L195_g023045, L195_g023256, L195_g024852, L195_g025107, L195_g025804, L195_g001782, L195_g002001, L195_g002564, L195_g002565, L195_g001513, L195_g007667, L195_g008305, L195_g010546, L195_g010878, L195_g012779, L195_g013068, L195_g014094, L195_g014088
Enone reductase activity, and Sugar transport protein STP/Polyol transporter PLT, plant: midasin-6, L195_g052488, L195_g061513, L195_g027919, L195_g034967
Sugar transport protein STP/Polyol transporter PLT, plant: L195_g049097, L195_g059000, L195_g061882, L195_g057693, L195_g034412, L195_g047337
Mixed, incl. ATPase, dynein-related, AAA domain, and Meprin and TRAF homology: midasin, midasin-2, L195_g052205, L195_g053044, midasin-11, L195_g056358, midasin-18, midasin-19, midasin-20, midasin-21, midasin-22, L195_g039067, midasin-24, midasin-25, midasin-26, midasin-27, midasin-30, midasin-32, L195_g046208, L195_g047777, midasin-34, L195_g017003, L195_g020943, midasin-35, L195_g025901, L195_g001728, L195_g003694, L195_g004497, L195_g004496, L195_g004499, L195_g008009, L195_g009903, L195_g010909
ATPase, dynein-related, AAA domain, and Meprin and TRAF homology: midasin, midasin-2, L195_g052205, midasin-11, L195_g056358, midasin-18, midasin-19, midasin-20, midasin-21, midasin-22, midasin-24, midasin-25, midasin-26, midasin-27, midasin-30, midasin-32, L195_g046208, L195_g047777, midasin-34, L195_g017003, midasin-35, L195_g001728, L195_g003694, L195_g004497, L195_g004496, L195_g008009, L195_g009903, L195_g010909
Cytosolic tRNA aminoacylation: L195_g063704, L195_g055947, L195_g056371, L195_g056651, L195_g028049, L195_g031690, L195_g033354, L195_g035684, L195_g036090, L195_g038456, L195_g039310, L195_g039527, L195_g042254, L195_g045014, L195_g046495, L195_g046600, L195_g015100, L195_g015123, L195_g020189, L195_g020577, L195_g021638, L195_g022918, L195_g023045, L195_g023256, L195_g024852, L195_g001782, L195_g002001, L195_g002564, L195_g002565, L195_g001513, L195_g007667, L195_g010546, L195_g010878, L195_g012779, L195_g013068, L195_g014094, L195_g014088
ATPase, dynein-related, AAA domain, and Ankyrin repeats (many copies): midasin, midasin-2, L195_g052205, midasin-11, midasin-18, midasin-19, midasin-20, midasin-21, midasin-22, midasin-24, midasin-25, midasin-26, midasin-27, midasin-30, midasin-32, L195_g046208, L195_g047777, midasin-34, L195_g017003, midasin-35, L195_g003694, L195_g008009, L195_g010909
ATPase, dynein-related, AAA domain, and Ankyrin repeats (many copies): midasin, midasin-2, L195_g052205, midasin-11, midasin-18, midasin-19, midasin-20, midasin-21, midasin-22, midasin-24, midasin-25, midasin-26, midasin-27, midasin-30, midasin-32, L195_g046208, midasin-34, midasin-35
ATPase, dynein-related, AAA domain, and Regulation of ribosomal subunit export from nucleus: midasin, midasin-2, midasin-18, midasin-19, midasin-20, midasin-21, midasin-22, midasin-24, midasin-25, midasin-26, midasin-27, midasin-34
ATPase, dynein-related, AAA domain: midasin, midasin-19, midasin-22, midasin-24, midasin-27, midasin-34
Cytosolic tRNA aminoacylation: L195_g063704, L195_g055947, L195_g056371, L195_g056651, L195_g028049, L195_g031690, L195_g033354, L195_g035684, L195_g036090, L195_g038456, L195_g039310, L195_g042254, L195_g045014, L195_g046495, L195_g046600, L195_g015100, L195_g020189, L195_g020577, L195_g022918, L195_g023045, L195_g023256, L195_g024852, L195_g002001, L195_g002564, L195_g002565, L195_g001513, L195_g007667, L195_g010878, L195_g012779, L195_g013068, L195_g014094, L195_g014088
Cytosolic tRNA aminoacylation: L195_g063704, L195_g056371, L195_g056651, L195_g035684, L195_g036090, L195_g038456, L195_g039310, L195_g045014, L195_g046495, L195_g046600, L195_g015100, L195_g020189, L195_g020577, L195_g022918, L195_g023045, L195_g023256, L195_g024852, L195_g002001, L195_g002564, L195_g002565, L195_g007667, L195_g010878, L195_g013068, L195_g014094, L195_g014088
Midasin AAA lid domain 5, and Ankyrin repeats (many copies): midasin-11, midasin-30, midasin-32, L195_g046208, midasin-35
methionyl-tRNA aminoacylation, and Selenoamino acid metabolism: L195_g056371, L195_g056651, L195_g035684, L195_g038456, L195_g039310, L195_g045014, L195_g046495, L195_g015100, L195_g020577, L195_g022918, L195_g023045, L195_g023256, L195_g024852, L195_g002001, L195_g002564, L195_g002565, L195_g007667, L195_g013068, L195_g014094, L195_g014088
Methionine-tRNA ligase, type 1, and Anticodon-binding domain of tRNA ligase: L195_g035684, L195_g038456, L195_g039310, L195_g045014, L195_g046495, L195_g024852, L195_g002001, L195_g002564, L195_g002565, L195_g014088
Major facilitator, sugar transporter-like: L195_g049885, L195_g058237, L195_g050647, L195_g059171, L195_g052187, L195_g052676, L195_g060868, L195_g053521, L195_g053807, L195_g053903, L195_g054171, L195_g057204, L195_g057515, L195_g029240, L195_g030124, L195_g030416, L195_g030913, L195_g031679, L195_g033065, L195_g033471, L195_g033646, L195_g033647, L195_g034398, L195_g036688, L195_g036886, L195_g037575, L195_g038572, L195_g039078, L195_g039701, L195_g039856, L195_g040968, L195_g041625, L195_g042360, L195_g044079, L195_g046943, L195_g047093, L195_g047118, L195_g016931, L195_g019153, L195_g022000, L195_g022239, L195_g022826, L195_g025184, L195_g025330, L195_g025753, L195_g002594, L195_g004678, L195_g005130, L195_g005131, L195_g007610, L195_g008512, L195_g009016, L195_g009892, L195_g011491, L195_g013044, L195_g013557, L195_g013763
Major facilitator, sugar transporter-like: L195_g049885, L195_g058237, L195_g050647, L195_g059171, L195_g052187, L195_g052676, L195_g060868, L195_g053521, L195_g053807, L195_g053903, L195_g054171, L195_g057204, L195_g057515, L195_g029240, L195_g030124, L195_g030416, L195_g030913, L195_g031679, L195_g033065, L195_g033471, L195_g033646, L195_g033647, L195_g034398, L195_g036688, L195_g036886, L195_g037575, L195_g038572, L195_g039701, L195_g040968, L195_g041625, L195_g042360, L195_g044079, L195_g046943, L195_g047093, L195_g047118, L195_g016931, L195_g019153, L195_g022000, L195_g022239, L195_g022826, L195_g025330, L195_g025753, L195_g002594, L195_g004678, L195_g005130, L195_g007610, L195_g008512, L195_g009016, L195_g009892, L195_g011491, L195_g013044, L195_g013557
Major facilitator, sugar transporter-like: L195_g049885, L195_g058237, L195_g050647, L195_g059171, L195_g052187, L195_g052676, L195_g060868, L195_g053521, L195_g053807, L195_g053903, L195_g054171, L195_g057204, L195_g057515, L195_g029240, L195_g030124, L195_g030913, L195_g031679, L195_g033065, L195_g033471, L195_g033646, L195_g033647, L195_g036688, L195_g036886, L195_g037575, L195_g038572, L195_g039701, L195_g040968, L195_g042360, L195_g044079, L195_g046943, L195_g047093, L195_g047118, L195_g016931, L195_g019153, L195_g022000, L195_g022826, L195_g025330, L195_g025753, L195_g005130, L195_g008512, L195_g009016, L195_g009892, L195_g011491, L195_g013044, L195_g013557
Major facilitator, sugar transporter-like: L195_g049885, L195_g050647, L195_g059171, L195_g052187, L195_g053521, L195_g053807, L195_g053903, L195_g054171, L195_g057204, L195_g029240, L195_g030124, L195_g030913, L195_g031679, L195_g033471, L195_g033646, L195_g033647, L195_g036688, L195_g036886, L195_g039701, L195_g040968, L195_g042360, L195_g047093, L195_g047118, L195_g016931, L195_g019153, L195_g022000, L195_g022826, L195_g025330, L195_g025753, L195_g008512, L195_g009016, L195_g009892, L195_g011491, L195_g013044
Major facilitator, sugar transporter-like: L195_g049885, L195_g050647, L195_g059171, L195_g053807, L195_g053903, L195_g054171, L195_g030124, L195_g030913, L195_g033646, L195_g033647, L195_g036688, L195_g036886, L195_g039701, L195_g042360, L195_g047118, L195_g019153, L195_g022000, L195_g022826, L195_g025330, L195_g025753, L195_g009892, L195_g011491, L195_g013044
Major facilitator, sugar transporter-like: L195_g049885, L195_g050647, L195_g059171, L195_g053807, L195_g053903, L195_g030124, L195_g030913, L195_g033647, L195_g036688, L195_g039701, L195_g042360, L195_g047118, L195_g022826, L195_g025753, L195_g011491, L195_g013044
Myo-inositol transport, and Sugar transport protein STP/Polyol transporter PLT, plant: L195_g049885, L195_g050647, L195_g036688, L195_g039701, L195_g025753, L195_g013044
Methionine-tRNA ligase, type 1: L195_g035684, L195_g039310, L195_g045014, L195_g024852, L195_g002001
Carbohydrate:proton symporter activity, and Sugar transport protein STP/Polyol transporter PLT, plant: L195_g053807, L195_g030124, L195_g030913, L195_g047118, L195_g022826
Mixed, incl. Glucose transporter GLUT, and Carbohydrate:proton symporter activity: L195_g054171, L195_g033646, L195_g036886, L195_g019153, L195_g022000, L195_g025330, L195_g009892
Sugar transporter, conserved site, and Myo-inositol transport: L195_g052187, L195_g053521, L195_g057204, L195_g029240, L195_g031679, L195_g033471, L195_g040968, L195_g047093, L195_g016931, L195_g008512, L195_g009016
Myo-inositol transport, and Carbohydrate:proton symporter activity: L195_g052187, L195_g053521, L195_g029240, L195_g033471, L195_g040968
Sugar (and other) transporter: L195_g058237, L195_g052676, L195_g060868, L195_g057515, L195_g033065, L195_g037575, L195_g038572, L195_g044079, L195_g046943, L195_g005130, L195_g013557
Myo-inositol transport, and Sugar transport: L195_g058237, L195_g052676, L195_g057515, L195_g037575, L195_g044079, L195_g013557
Sugar transporter ERD6/Tret1-like, and Carbohydrate:proton symporter activity: L195_g060868, L195_g033065, L195_g038572, L195_g046943, L195_g005130
Mixed, incl. Fungal trichothecene efflux pump (TRI12), and Sugar transporter ERD6/Tret1-like: L195_g036598, L195_g036704, L195_g018668, L195_g021944, L195_g004239, L195_g013254
Sugar transporter ERD6/Tret1-like, and 3-beta hydroxysteroid dehydrogenase/isomerase: L195_g039645, L195_g046051, L195_g018448, L195_g001286, L195_g001870
Sugar transporter, conserved site: L195_g034680, L195_g018419, L195_g019101, L195_g019086, L195_g023041, L195_g026169, L195_g004195
Mixed, incl. Ceramide metabolic process, and Fatty acid hydroxylase: L195_g049945, L195_g059140, L195_g052353, L195_g061173, L195_g061243, L195_g061707, L195_g061780, L195_g063242, L195_g056031, L195_g029454, L195_g034146, L195_g035562, L195_g035899, L195_g037101, L195_g038298, L195_g039036, L195_g040462, L195_g041714, L195_g042966, L195_g046242, L195_g017505, L195_g019247, L195_g020367, L195_g020546, L195_g020839, L195_g022483, L195_g021605, L195_g023038, L195_g023142, L195_g023795, L195_g024210, L195_g024335, L195_g024363, L195_g024425, L195_g025280, L195_g025560, L195_g026147, L195_g000353, L195_g001148, L195_g001910, L195_g002244, L195_g002573, L195_g002572, L195_g004287, L195_g005355, L195_g005729, L195_g007170, L195_g007764, L195_g008787, L195_g008895, L195_g008949, L195_g009062, L195_g009435, L195_g010276, L195_g010971, L195_g013176, L195_g013688, L195_g014693
Ceramide metabolic process, and Fatty acid hydroxylase: L195_g059140, L195_g052353, L195_g061173, L195_g061707, L195_g061780, L195_g063242, L195_g056031, L195_g029454, L195_g034146, L195_g035562, L195_g035899, L195_g037101, L195_g038298, L195_g039036, L195_g040462, L195_g041714, L195_g046242, L195_g017505, L195_g019247, L195_g020367, L195_g020546, L195_g020839, L195_g022483, L195_g023038, L195_g023142, L195_g024210, L195_g024335, L195_g024363, L195_g024425, L195_g025280, L195_g025560, L195_g026147, L195_g000353, L195_g001148, L195_g001910, L195_g002244, L195_g002573, L195_g002572, L195_g004287, L195_g005355, L195_g005729, L195_g007170, L195_g007764, L195_g008787, L195_g008895, L195_g008949, L195_g009062, L195_g009435, L195_g010276, L195_g010971, L195_g013176, L195_g013688, L195_g014693
Ceramide metabolic process, and Fatty acid hydroxylase: L195_g059140, L195_g052353, L195_g061173, L195_g061707, L195_g063242, L195_g029454, L195_g034146, L195_g035562, L195_g037101, L195_g038298, L195_g039036, L195_g040462, L195_g041714, L195_g046242, L195_g017505, L195_g019247, L195_g020367, L195_g020546, L195_g020839, L195_g022483, L195_g023038, L195_g023142, L195_g024210, L195_g024335, L195_g024425, L195_g025280, L195_g025560, L195_g026147, L195_g000353, L195_g001148, L195_g001910, L195_g002244, L195_g002573, L195_g002572, L195_g004287, L195_g005355, L195_g005729, L195_g007170, L195_g007764, L195_g008787, L195_g008895, L195_g008949, L195_g009062, L195_g010276, L195_g010971, L195_g013176, L195_g013688, L195_g014693
Ceramide metabolic process, and YegS/DAGK, C-terminal domain: L195_g059140, L195_g052353, L195_g061173, L195_g061707, L195_g029454, L195_g034146, L195_g035562, L195_g037101, L195_g038298, L195_g040462, L195_g041714, L195_g046242, L195_g017505, L195_g019247, L195_g020367, L195_g020546, L195_g020839, L195_g022483, L195_g023038, L195_g023142, L195_g024210, L195_g025280, L195_g025560, L195_g026147, L195_g000353, L195_g001148, L195_g001910, L195_g002244, L195_g002573, L195_g002572, L195_g004287, L195_g005355, L195_g005729, L195_g007764, L195_g008787, L195_g008895, L195_g008949, L195_g009062, L195_g010276, L195_g010971, L195_g013176, L195_g013688, L195_g014693
Ceramide metabolic process, and YegS/DAGK, C-terminal domain: L195_g059140, L195_g061173, L195_g061707, L195_g029454, L195_g034146, L195_g035562, L195_g037101, L195_g038298, L195_g040462, L195_g041714, L195_g046242, L195_g017505, L195_g019247, L195_g020839, L195_g022483, L195_g023038, L195_g023142, L195_g024210, L195_g025280, L195_g025560, L195_g026147, L195_g000353, L195_g001148, L195_g001910, L195_g002244, L195_g002573, L195_g002572, L195_g004287, L195_g005355, L195_g005729, L195_g007764, L195_g008787, L195_g008895, L195_g008949, L195_g010276, L195_g013176, L195_g013688, L195_g014693
Mixed, incl. Isoleucine-tRNA ligase, type 2, and Glutamyl-tRNA synthetase, archaeal/eukaryotic cytosolic: L195_g056651, L195_g015100, L195_g020577, L195_g022918, L195_g023045
Ceramide metabolic process, and YegS/DAGK, C-terminal domain: L195_g061173, L195_g061707, L195_g029454, L195_g035562, L195_g037101, L195_g038298, L195_g040462, L195_g041714, L195_g046242, L195_g017505, L195_g020839, L195_g022483, L195_g023142, L195_g024210, L195_g025280, L195_g025560, L195_g026147, L195_g000353, L195_g001148, L195_g001910, L195_g002244, L195_g002573, L195_g002572, L195_g004287, L195_g005355, L195_g005729, L195_g007764, L195_g008895, L195_g008949, L195_g010276, L195_g013176, L195_g013688, L195_g014693
